Organism: Zostera marina
Source: MapMan bin assignment (PLAZA 5.0)

Genes assigned to this bin (1):
- Zosma01g38620

MapMan bin: Protein modification > glycosylation > N-linked glycosylation > dolichol-phosphate-linked oligosaccharide precursor assembly > UDP-N-acetylglucosamine-phosphate transferase (ALG7)
Identifier: 18.1.1.4.1
Parent bin: Protein modification > glycosylation > N-linked glycosylation > dolichol-phosphate-linked oligosaccharide precursor assembly
